Pathway: Cationic antimicrobial peptide (CAMP) resistance - Acaryochloris sp. 'Moss Beach'
KEGG pathway acam01503
Organism: Acaryochloris sp. 'Moss Beach' (Prokaryotes > Bacteria > Cyanobacteriota > Acaryochloris)
Projected from a reference pathway through KEGG orthologs, so not all of it need apply to this organism.
Class: Human Diseases > Drug resistance: antimicrobial

[Genes]
HRE53_08385: N-acetylmuramoyl-L-alanine amidase [K01448; EC 3.5.1.28]
HRE53_03070: N-acetylmuramoyl-L-alanine amidase [K01448; EC 3.5.1.28]
